# Polyketide sugar unit biosynthesis - Tsukamurella paurometabola
KEGG pathway tpr00523
Organism: Tsukamurella paurometabola (Prokaryotes > Bacteria > Actinomycetota > Tsukamurella)
Derived from the reference map by orthology, which does not show that the pathway is active here.
Class: Metabolism > Metabolism of terpenoids and polyketides

## dTDP-L-Rha biosynthesis, Glc-1P => dTDP-L-Rha (module M00793, complete in this genome)
1. D-Glucose 1-phosphate => dTDP-glucose. dTTP + D-Glucose 1-phosphate <=> Diphosphate + dTDP-glucose (R02328, EC 2.7.7.24). Catalysed by glucose-1-phosphate thymidylyltransferase: Tpau_3472, Tpau_0055.
2. dTDP-glucose => dTDP-4-oxo-6-deoxy-D-glucose. dTDP-glucose <=> dTDP-4-oxo-6-deoxy-D-glucose + H2O (R06513, EC 4.2.1.46). Catalysed by dTDP-glucose 4,6-dehydratase: Tpau_3787.
3. dTDP-4-oxo-6-deoxy-D-glucose <=> dTDP-4-dehydro-beta-L-rhamnose (R06514, EC 5.1.3.13). Catalysed by dTDP-4-dehydrorhamnose 3,5-epimerase: Tpau_0057, Tpau_0053.
4. dTDP-4-dehydro-beta-L-rhamnose => dTDP-L-rhamnose. dTDP-L-rhamnose + NADP+ <=> dTDP-4-dehydro-beta-L-rhamnose + NADPH + H+ (R02777, EC 1.1.1.133). Catalysed by dTDP-4-dehydrorhamnose reductase: Tpau_1062.

## dTDP-L-olivose biosynthesis (module M00801, partly present)
1. dTDP-4-oxo-6-deoxy-D-glucose => dTDP-3,4-dioxo-2,6-dideoxy-D-glucose. dTDP-4-oxo-6-deoxy-D-glucose <=> dTDP-3,4-dioxo-2,6-dideoxy-D-glucose + H2O (R05518, EC 4.2.1.159). Catalysed by dTDP-4-dehydro-6-deoxy-alpha-D-glucopyranose 2,3-dehydratase: Tpau_3481.
2. dTDP-3,4-dioxo-2,6-dideoxy-D-glucose => dTDP-4-oxo-2,6-dideoxy-D-glucose. dTDP-3,4-dioxo-2,6-dideoxy-D-glucose + NADPH + H+ <=> dTDP-4-oxo-2,6-dideoxy-D-glucose + NADP+ (R05526, EC 1.1.1.384). Catalysed by dTDP-3,4-didehydro-2,6-dideoxy-alpha-D-glucose 3-reductase: Tpau_3482.
3. dTDP-4-oxo-2,6-dideoxy-D-glucose => dTDP-4-oxo-2,6-dideoxy-L-mannose. Reaction R08597. No gene is listed for this step.
4. dTDP-4-oxo-2,6-dideoxy-L-mannose => dTDP-L-olivose. Reaction R06434. No gene is listed for this step.

## Compounds on the reference map, across all species
D-Glucose 1-phosphate; dTDP-4-dehydro-beta-L-rhamnose; dTDP-glucose; dTDP-6-deoxy-beta-L-talose; dTDP-L-rhamnose; dTDP-4-amino-4,6-dideoxy-D-glucose; dTDP-D-glucuronate; dTDP-3,4-dioxo-2,6-dideoxy-D-glucose; dTDP-D-fucose; dTDP-4-dimethylamino-4,6-dideoxy-5-C-methyl-D-allose; dTDP-4-oxo-5-C-methyl-L-rhamnose; dTDP-4-amino-4,6-dideoxy-5-C-methyl-D-allose; dTDP-4-oxo-6-deoxy-D-glucose; dTDP-3-oxo-6-deoxy-D-glucose; dTDP-3-oxo-4,6-dideoxy-D-glucose; dTDP-3-amino-3,4,6-trideoxy-D-glucose; dTDP-D-desosamine; dTDP-6-deoxy-D-allose; dTDP-3-methyl-4-oxo-2,6-dideoxy-L-allose; dTDP-L-mycarose; Maltol; dTDP-L-megosamine; dTDP-L-olivose; dTDP-L-oleandrose; dTDP-4-oxo-2,6-dideoxy-D-glucose; dTDP-3-amino-3,6-dideoxy-D-glucose; dTDP-4-oxo-6-deoxy-D-allose; dTDP-4-oxo-2,6-dideoxy-L-mannose; dTDP-4-oxo-2,6-dideoxy-D-allose; dTDP-D-mycaminose; dTDP-3-amino-2,3,6-trideoxy-4-keto-D-glucose; dTDP-5-dimethyl-L-lyxose; dTDP-3-oxo-2,6-dideoxy-D-glucose; dTDP-2,6-dideoxy-D-kanosamine; dTDP-D-angolosamine; dTDP-4-oxo-2,3,6-trideoxy-D-glucose; dTDP-4-amino-2,3,4,6-tetradeoxy-D-glucose; dTDP-D-forosamine; dTDP-3-methyl-4-oxo-2,6-dideoxy-D-glucose; dTDP-3-amino-3,6-dideoxy-alpha-D-galactopyranose; dTDP-3-dimethylamino-3,6-dideoxy-alpha-D-galactopyranose; dTDP-3-dehydro-6-deoxy-alpha-D-galactopyranose; dTDP-3-acetamido-3,6-dideoxy-alpha-D-galactopyranose; dTDP-alpha-D-fucofuranose; dTDP-3-O-methyl-4-oxo-2,6-dideoxy-L-mannose; dTDP-3-N,N-dimethylamino-2,3,6-trideoxy-4-keto-D-glucose; dTDP-3-N,N-dimethylamino-4-oxo-2,3,6-trideoxy-L-allose; dTDP-4-hydroxyamino-4,6-dideoxy-alpha-D-glucose; dTDP-4-deoxy-4-thio-alpha-D-digitoxose; dTDP-3-O-methyl-beta-L-rhamnose; dTDP-4-oxo-alpha-D-xylose; dTDP-4-oxo-2-deoxy-alpha-D-pentos-2-ene; dTDP-4-oxo-2-deoxy-beta-L-xylose; dTDP-4-amino-2,4-dideoxy-beta-L-xylose; dTDP-4-methylamino-2,4-dideoxy-beta-L-xylose; dTDP-4-ethylamino-3-O-methyl-2,4-dideoxy-L-threo-pentopyranose; dTDP-3-methyl-4-oxo-alpha-D-ribopyranose; dTDP-madurosamine

## Modules complete in this genome
dTDP-L-Rha biosynthesis, Glc-1P => dTDP-L-Rha (M00793)

## Related pathways
Novobiocin biosynthesis; Amino sugar and nucleotide sugar metabolism; Streptomycin biosynthesis
